Phagosome - Schizosaccharomyces osmophilus (fission yeast)
KEGG pathway som04145
Organism: Schizosaccharomyces osmophilus (fission yeast) (Eukaryotes > Fungi > Ascomycetes > Schizosaccharomycetes)
Derived from the reference map by orthology, which does not show that the pathway is active here.
Only part of this genome's gene assignments is listed here.
Class: Cellular Processes > Transport and catabolism

Interactions and regulation (reference wiring, genes placed by orthology):
- ypt5 binds pik3.
- The complex of dhc1/dic1 + ypt7/ypt71 binds the complex of atb2/nda2 + nda3.
- atb2/nda2 binds nda3.

Genes:
- pik3 (SOMG_03860): phosphatidylinositol 3-kinase Pik3 [K00914; EC 2.7.1.137]
- fab1 (SOMG_01185): 1-phosphatidylinositol-3-phosphate 5-kinase Fab1 [K00921; EC 2.7.1.150]
- pho8 (SOMG_03802): vacuolar membrane alkaline phosphatase [K01077; EC 3.1.3.1]
- vma13 (SOMG_03648): V-type H+-transporting ATPase subunit H [K02144]
- vma1 (SOMG_02028): V-type H+-transporting ATPase subunit A [K02145; EC 7.1.2.2]
- vma6 (SOMG_03306): V-type H+-transporting ATPase subunit d [K02146]
- vma2 (SOMG_03744): V-type H+-transporting ATPase subunit B [K02147]
- vma5 (SOMG_02384): V-type H+-transporting ATPase subunit C [K02148]
- vma8 (SOMG_04947): V-type H+-transporting ATPase subunit D [K02149]
- vma4 (SOMG_04014): V-type H+-transporting ATPase subunit E [K02150]
- vma7 (SOMG_00477): V-type H+-transporting ATPase subunit F [K02151]
- vma10 (SOMG_04027): V-type H+-transporting ATPase subunit G [K02152]
- vma9 (SOMG_00162): V-type H+-transporting ATPase subunit e [K02153]
- vph1 (SOMG_03324): V-type H+-transporting ATPase subunit a [K02154]
- vma11 (SOMG_02685): V-type H+-transporting ATPase 16kDa proteolipid subunit [K02155]
- vma3 (SOMG_03502): V-type H+-transporting ATPase 16kDa proteolipid subunit [K02155]
- vma16 (SOMG_02936): V-type H+-transporting ATPase 21kDa proteolipid subunit [K03661]
- sss1 (SOMG_01662): translocon gamma subunit Sss1 [K07342]
- atb2 (SOMG_02184): tubulin alpha 2 [K07374]
- nda2 (SOMG_03452): tubulin alpha 1 [K07374]
- nda3 (SOMG_00505): tubulin beta [K07375]
- ypt5 (SOMG_02367): GTPase Ypt5 [K07888]
- ypt7 (SOMG_01042): GTPase Ypt7 [K07897; EC 3.6.5.2]
- ypt71 (SOMG_03273): GTPase Ypt71 [K07897; EC 3.6.5.2]
- cnx1 (SOMG_02694): calnexin Cnx1 [K08054]
- vps15 (SOMG_02282): serine/threonine protein kinase Vps15 [K08333; EC 2.7.11.1]
- atg6 (SOMG_01934): autophagy associated beclin family protein Atg6 [K08334]
- atg12 (SOMG_02735): autophagy associated ubiquitin-like protein modifier Atg12 [K08336]
- atg7 (SOMG_01194): E1 Atg8 and Atg12 E1 activating enzyme Atg7 [K08337]
- atg5 (SOMG_00120): autophagy associated protein Atg5 [K08339]
- atg8 (SOMG_00632): autophagy associated protein Atg8 [K08341]
- atg4 (SOMG_03620): Atg8 deconjugator Atg4 [K08342; EC 3.4.22.-]
- atg3 (SOMG_00490): autophagy associated protein Atg3 [K08343]
- ufe1 (SOMG_03019): SNARE Ufe1 [K08492]
- sec22 (SOMG_01132): SNARE Sec22 [K08517]
- sbh1 (SOMG_00125): translocon beta subunit Sbh1 [K09481]
- mrl1 (SOMG_02245): cation-dependent mannose-6-phosphate receptor [K10089]
- dhc1 (SOMG_03791): dynein cytoplasmic 1 heavy chain [K10413]
- dic1 (SOMG_01439): dynein cytoplasmic 1 intermediate chain [K10415]
- dlc2 (SOMG_04608): dynein light chain LC8-type [K10418]
- sec61 (SOMG_00178): translocon alpha subunit Sec61 [K10956]
- sec6102 (SOMG_03206): translocon subunit Sec61-like protein [K10956]
- sst4 (SOMG_03717): sorting receptor for ubiquitinated membrane protein, ESCRT 0 complex subunit Sst4 [K12182]
- arp1 (SOMG_00447): centractin [K16575]
- vps901 (SOMG_01165): GEF Vps901 [K20131]
- SOMG_00284: vacuolar protein sorting-associated protein 11 [K20179]
- vps11 (SOMG_03658): HOPs/CORVET complex ubiquitin protein ligase E3 subunit Vps11 [K20179]
- vps16 (SOMG_02048): HOPS/CORVET complex subunit Vps16 [K20180]
- pep3 (SOMG_04965): HOPS/CORVET complex subunit, ubiquitin-protein ligase E3 Pep3/Vps18 [K20181]
- vps33 (SOMG_01139): HOPS/CORVET complex subunit, vacuolar sorting protein Vps33 [K20182]
- vam6 (SOMG_01998): HOPS complex Rab GEF subunit Vam6 [K20183]
- vps41 (SOMG_02015): HOPS complex subunit Vps41 [K20184]
- aut12 (SOMG_01556): autophagy associated protein Aut12 [K20195]
- vps38 (SOMG_03146): phophatidylinositol 3-kinase complex subunit Vps38 [K21249]
